urea degradation II

Organism: Daucus carota subsp. Sativus
Source: CarrotCyc enzyme list, placed on PMN pathways by enzyme name (computationally predicted pathway/genome database)

Reactions in order:
1. 2 H+ + urea + H2O => 2 ammonium + CO2 (EC 3.5.1.5; UREASE-RXN)
   enzyme: urease, encoded by DCAR_031184

Genes (1): DCAR_031184

Identifier: PWY-5704
Pathway class: Urea Degradation
Evidence in the reference record: computational

Summary (from the reference record of this pathway):
Many organisms possess enzymes for the transformation of urea into ammonia and CO2. and urea carboxylase, respectively. urease catalyzes the ATP independent cleavage of the amide bonds of urea, forming ammonia and CO2 in a single step. Ureases have been described in plants, fungi, and bacteria, and have been extensively characterized. This enzyme is nickel dependent, and a number of accessory proteins are necessary for formation of the active enzyme [PMID 12896998, 17205208]. The enzyme is particularly important for the human pathogen Helicobacter pylori, which uses ammonia production by urease for raising the pH in its microenvironment, as well as for controlling the pH homeostasis within the cell [PMID 17464061]. In that organism, urease accounts for 10–15% of the total protein content of the cell [PMID 9155571]. The other route of urea conversion, catalyzed by urea carboxylase, has been reported for yeast, algae [PMID 5679987, 4556303, 6753831] and some bacteria [PMID 15090492]. It is described in urea degradation I.
